# Viral myocarditis - Bos indicus (zebu cattle)
KEGG pathway biu05416
Organism: Bos indicus (zebu cattle) (Eukaryotes > Animals > Mammals > Artiodactyla)
Derived from the reference map by orthology, which does not show that the pathway is active here.
Class: Human Diseases > Cardiovascular disease

Myocarditis is a cardiac disease associated with inflammation and injury of the myocardium. It results from various etiologies, both noninfectious and infectious, but coxsackievirus B3 (CVB3) is still considered the dominant etiological agent. Myocarditis may be caused by direct cytopathic effects of virus, a pathologic immune response to persistent virus, or autoimmunity triggered by the viral infection. The virus enters the myocyte through internalization of the coxsackie-adenoviral receptor (CAR) and its coreceptor, decay-accelerating factor (DAF). Viral proteases cleave various proteins in the host cell. One example is viral protease 2A, which cleaves eukaryote initiation factor 4G (eIF4G) and the dystrophin protein, resulting in a complete shutdown of cap-dependent RNA translation and cytoskeletal destruction in infected cardiomyocytes, respectively. CVB3 also cleaves the member of the Bcl-2 family Bid, leading to apoptosis. CVB3 infection also induces the cleavage of cyclin D protein through a proteasome-dependent pathway, leading to the host cell-growth arrest. Viral infection and necrosis of myocytes may lead to the release of intracellular antigens, resulting in activation of self-reactive T cells. CVB infection is a significant cause of dilated cardiomyopathy (DCM) as well as myocarditis. Epidemiologically, myocarditis underlies a significant portion of patients with DCM.

Interactions and regulation (reference wiring, genes placed by orthology)
LAMA1/LAMA2 binds DAG1.
DAG1 binds DAG1.
DAG1 binds the complex of SGCD + SGCG + SGCB + SGCA/SGCE.
FYN activates CAV1 by phosphorylation.
ABL1/ABL2 activates RAC1/RAC2/RAC3.
SSPN binds the complex of SGCD + SGCG + SGCB + SGCA/SGCE.
CAV3 binds NOS1.
NOS1 binds the complex of SNTA1/SNTB2/SNTB1 + DTNA.
CD40LG activates CD40.
CD80/CD86 activates CD28.
109561581 [ICAM1] activates ITGAL/ITGB2.
CASP8 activates BID/109559783 [BID].
BID/109559783 [BID] indirectly activates CYCS/109566483 [CYC]/109566484 [CYC].
CYCS/109566483 [CYC]/109566484 [CYC] activates CASP9.
CASP9 activates CASP3.

Genes
CXADR (109559838): coxsackievirus and adenovirus receptor isoform X1 [K06788]
FYN (109563811): tyrosine-protein kinase Fyn isoform X1 [K05703; EC 2.7.10.2]
CAV1 (109557414): caveolin-1 isoform X1 [K06278]
ABL1 (109566554): tyrosine-protein kinase ABL1 [K06619; EC 2.7.10.2]
ABL2 (109570619): Abelson tyrosine-protein kinase 2 isoform X1 [K08887; EC 2.7.10.2]
RAC1 (109578192): ras-related C3 botulinum toxin substrate 1 [K04392]
RAC2 (109559531): ras-related C3 botulinum toxin substrate 2 [K07860]
RAC3 (109574290): ras-related C3 botulinum toxin substrate 3 [K07861]
SSPN (109559576): sarcospan [K22194]
SGCA (109574034): alpha-sarcoglycan [K12565]
SGCB (109560461): beta-sarcoglycan [K12566]
SGCG (109566849): gamma-sarcoglycan [K12564]
SGCD (109562240): delta-sarcoglycan [K12563]
SGCE (109558217): epsilon-sarcoglycan isoform X1 [K27061]
LAMA1 (109577666): laminin subunit alpha-1 [K05637]
LAMA2 (109563534): LOW QUALITY PROTEIN: laminin subunit alpha-2 [K05637]
DAG1 (109576023): dystroglycan isoform X1 [K06265]
CAV3 (109576337): caveolin-3 [K12959]
NOS1 (109571319): nitric oxide synthase, brain [K13240; EC 1.14.13.39]
SNTA1 (109567370): alpha-1-syntrophin [K24063]
SNTB2 (109571982): beta-2-syntrophin [K24064]
SNTB1 (109568538): beta-1-syntrophin isoform X1 [K24064]
DTNA (109577774): dystrobrevin alpha isoform X1 [K26998]
ACTG1 (109573916): actin, cytoplasmic 2 [K05692]
ACTB (109578544): actin, cytoplasmic 1 [K05692]
EIF4G1 (109557358): eukaryotic translation initiation factor 4 gamma 1 [K03260]
EIF4G3 (109574225): eukaryotic translation initiation factor 4 gamma 3 isoform X1 [K03260]
EIF4G2 (109568820): eukaryotic translation initiation factor 4 gamma 2 [K03260]
CCND1 (109554439): G1/S-specific cyclin-D1 [K04503]
CASP8 (109569521): caspase-8 [K04398; EC 3.4.22.61]
BID (109559782): BH3 interacting domain death agonist [K04726]
109559783: BH3 interacting domain death agonist [K04726]
109566483: cytochrome c [K08738]
109566484: cytochrome c [K08738]
CYCS (109557512): cytochrome c [K08738]
CASP9 (109570433): caspase-9 [K04399; EC 3.4.22.62]
CASP3 (109553316): caspase-3 [K02187; EC 3.4.22.56]
109564796: myosin-7 [K17751]
CD40LG (109555532): CD40 ligand [K03161]
CD40 (109567510): tumor necrosis factor receptor superfamily member 5 isoform X1 [K03160]
109576545: DLA class II histocompatibility antigen, DR-1 beta chain-like [K06752]
109576596: HLA class II histocompatibility antigen, DO alpha chain-like isoform X1 [K06752]
109577038: SLA class II histocompatibility antigen, DQ haplotype D alpha chain-like [K06752]
109577039: SLA class II histocompatibility antigen, DQ haplotype D alpha chain [K06752]
109577041: LOW QUALITY PROTEIN: DLA class II histocompatibility antigen, DR-1 beta chain-like [K06752]
109577042: HLA class II histocompatibility antigen, DR alpha chain [K06752]
109576666: DLA class II histocompatibility antigen, DR-1 beta chain-like [K06752]
109577307: LOW QUALITY PROTEIN: HLA class II histocompatibility antigen, DM alpha chain [K06752]
109577316: HLA class II histocompatibility antigen, DM beta chain isoform X1 [K06752]
109576780: SLA class II histocompatibility antigen, DQ haplotype D alpha chain-like [K06752]
109577067: BOLA class I histocompatibility antigen, alpha chain BL3-7-like isoform X1 [K06751]
109577074: BOLA class I histocompatibility antigen, alpha chain BL3-6-like isoform X1 [K06751]
109577076: BOLA class I histocompatibility antigen, alpha chain BL3-7-like isoform X1 [K06751]
109577078: LOW QUALITY PROTEIN: BOLA class I histocompatibility antigen, alpha chain BL3-7-like [K06751]
109577080: LOW QUALITY PROTEIN: BOLA class I histocompatibility antigen, alpha chain BL3-6-like [K06751]
109577083: BOLA class I histocompatibility antigen, alpha chain BL3-7-like isoform X1 [K06751]
109577088: BOLA class I histocompatibility antigen, alpha chain BL3-7 isoform X1 [K06751]
109577113: LOW QUALITY PROTEIN: BOLA class I histocompatibility antigen, alpha chain BL3-7-like [K06751]
109576723: LOW QUALITY PROTEIN: BOLA class I histocompatibility antigen, alpha chain BL3-6-like [K06751]
109561936: H-2 class I histocompatibility antigen, Q10 alpha chain-like isoform X1 [K06751]
CD80 (109576990): T-lymphocyte activation antigen CD80 [K05412]
CD86 (109554436): T-lymphocyte activation antigen CD86 isoform X1 [K05413]
CD28 (109569809): T-cell-specific surface glycoprotein CD28 [K06470]
PRF1 (109553933): perforin-1 [K07818]
ITGAL (109578145): integrin alpha-L [K05718]
ITGB2 (109560786): integrin beta-2 [K06464]
109561581: intercellular adhesion molecule 1 [K06490]

Related pathways
Proteasome; Cell cycle; Apoptosis; Cardiac muscle contraction; ECM-receptor interaction; Antigen processing and presentation; T cell receptor signaling pathway; Dilated cardiomyopathy
